Organism: Saccharomyces cerevisiae

Inferred computationally, by protein orthology, from the curated human pathway; names of forms and residue numbers follow that pathway's proteins.

Steps, following the curated links (steps without a link are placed after those that make their inputs):

Reaction 1: Formation of the 19S regulatory particle lid
Inputs: RPN12 + 19S RP lid particle 2
Outputs: 19S RP lid
Takes place in: cytosol
Where:
  19S RP lid particle 2 = complex of 19S RP lid particle 3, 19S RP Lid Module 1
  19S RP lid particle 3 = complex of RPN3, RPN7, Ghost homologue of SEM1
  19S RP Lid Module 1 = complex of RPN6, PSMD7:PSMD12:PSMD13:PSMD14
  PSMD7:PSMD12:PSMD13:PSMD14 = complex of RPN8, RPN9, PSMD14 (RPN11), RPN5
  19S RP lid = complex of RPN12, 19S RP lid particle 2
Evidence (PubMed): 23495936, 31159305
Next: step 2

Reaction 2: Formation of the 19S regulatory particle precursor
Inputs: 19S RP lid + 19S RP base precursor + RPN10
Outputs: 19S RP precursor
Takes place in: cytosol
Where:
  19S RP base precursor = complex of Ghost homologue of ADRM1, PSMD10:PSMC4:PSMC5:PAAF1, PSMD5:PSMC2:PSMC1:PSMD2, PSMC3:PSMC6, RPN2
  PSMD10:PSMC4:PSMC5:PAAF1 = complex of TAF5(2-392), Ghost homologue of PSMD10, PSMC4:PSMC5
  PSMC4:PSMC5 = complex of PSMC4 (RPT3), PSMC5 (RPT6)
  PSMD5:PSMC2:PSMC1:PSMD2 = complex of Ghost homologue of PSMD5, RPN1, PSMC2:PSMC1
  PSMC2:PSMC1 = complex of PSMC2 (RPT1), PSMC1 (RPT2)
  PSMC3:PSMC6 = complex of PSMC6 (RPT4), PSMC3 (RPT5)
  19S RP precursor = complex of 19S RP lid, 19S RP base precursor, RPN10
Evidence (PubMed): 19781552, 23495936, 19490896

Reaction 3: PSMC3 binds PSMC6
Inputs: PSMC6 (RPT4) + PSMC3 (RPT5)
Outputs: PSMC3:PSMC6
Takes place in: cytosol
Evidence (PubMed): 23495936, 19490896, 28689658
Next: step 4

Reaction 4: PSMD9 binds PSMC3:PSMC6
Inputs: NAS2 + PSMC3:PSMC6
Outputs: PSMC3:PSMC6:PSMD9
Takes place in: cytosol
Where:
  PSMC3:PSMC6:PSMD9 = complex of NAS2, PSMC3:PSMC6
Evidence (PubMed): 23495936, 19490896

Reaction 5: Formation of the complex of PSMD7, PSMD12, PSMD13, and PSMD14
Inputs: RPN8 + RPN9 + PSMD14 (RPN11) + RPN5
Outputs: PSMD7:PSMD12:PSMD13:PSMD14
Takes place in: cytosol
Evidence (PubMed): 23495936, 31159305
Next: step 6

Reaction 6: PSMD11 binds PSMD7:PSMD12:PSMD13:PSMD14
Inputs: RPN6 + PSMD7:PSMD12:PSMD13:PSMD14
Outputs: 19S RP Lid Module 1
Takes place in: cytosol
Evidence (PubMed): 23495936, 31159305

Reaction 7: Formation of the preholoproteasome
Inputs: 2 Half-proteasome
Outputs: Preholoproteasome
Takes place in: cytosol
Where:
  Half-proteasome = complex of UMP1, PSMG1:PSMG2, Immature 20S CP inner ring, 20S CP outer ring
  PSMG1:PSMG2 = complex of ADD66, Ghost homologue of PSMG1
  Immature 20S CP inner ring = complex of PUP3, Ghost homologue of pro-PSMB1, PRE4(1-264), PRE3(1-239), PRE1, pro-PSMB5 (PRE2), PUP1(1-277)
  20S CP outer ring = complex of PRE9, PRE10, PRE5, SCL1, PRE6, PUP2, PRE8
  Preholoproteasome = complex of 2 Half-proteasome
Evidence (PubMed): 18650933, 23495936, 38600324

Reaction 8: PSMC2 binds PSMC1
Inputs: PSMC2 (RPT1) + PSMC1 (RPT2)
Outputs: PSMC2:PSMC1
Takes place in: cytosol
Evidence (PubMed): 23495936, 19490896

Reaction 9: Fromation of the preholoimmunoproteasome
Inputs: 2 Half-immunoproteasome
Outputs: Preholoimmunoproteasome
Takes place in: cytosol
Where:
  Half-immunoproteasome = complex of Immature 20S CP immunoproteasome inner ring, UMP1, PSMG1:PSMG2, 20S CP outer ring
  Immature 20S CP immunoproteasome inner ring = complex of PRE3(1-219), PUP3, pro-PSMB8 (PRE2), PRE4(1-264), PRE3(1-239), PUP1(1-273), PUP1(1-277)
  Preholoimmunoproteasome = complex of 2 Half-immunoproteasome
Evidence (PubMed): 23495936, 29167449

Reaction 10: Formation of the preholothymoproteasome
Inputs: 2 Half-thymoproteasome
Outputs: Preholothymoproteasome
Takes place in: cytosol
Where:
  Half-thymoproteasome = complex of UMP1, PSMG1:PSMG2, Immature 20S CP thymoproteasome inner ring, 20S CP outer ring
  Immature 20S CP thymoproteasome inner ring = complex of PRE3(1-219), pro-PSMB11 (PRE2), PUP3, PRE4(1-264), PRE3(1-239), PUP1(1-273), PUP1(1-277)
  Preholothymoproteasome = complex of 2 Half-thymoproteasome
Evidence (PubMed): 30914481

Reaction 11: PSMC4 binds PSMC5
Inputs: PSMC4 (RPT3) + PSMC5 (RPT6)
Outputs: PSMC4:PSMC5
Takes place in: cytosol
Evidence (PubMed): 19781552, 23495936

Genes (34): ADD66, NAS2, PRE1, PRE10, PRE2, PRE3, PRE4, PRE5, PRE6, PRE8, PRE9, PUP1, PUP2, PUP3, RPN1, RPN10, RPN11, RPN12, RPN2, RPN3, RPN5, RPN6, RPN7, RPN8, RPN9, RPT1, RPT2, RPT3, RPT4, RPT5, RPT6, SCL1, TAF5, UMP1

These steps make up the pathway: Proteasome assembly
Reactome R-SCE-9907900; GO: proteasome assembly (GO:0043248)

Parent pathway: Post-translational protein modification

Evidence (PubMed): 37759726, 33531497, 24286712, 23495936, 18186020, 38600324, 28689658, 37236357